L-phenylalanine biosynthesis in Erwinia tasmaniensis Et1/99

Class: Amino-acid biosynthesis. Proteins placed by automatic annotation (unreviewed entries).

Sub-pathway: phenylpyruvate from prephenate
Step 1 of 1: prephenate dehydratase (EC 4.2.1.51); chorismate mutase (EC 5.4.99.5). Genes: pheA (ETA_26470, B2VHD9)
  prephenate + H(+) = 3-phenylpyruvate + CO2 + H2O [RHEA:21648]
  chorismate = prephenate [RHEA:13897]
